Glutathione metabolism - Anopheles marshallii
KEGG pathway amrs00480
Organism: Anopheles marshallii (Eukaryotes > Animals > Insects > Diptera)
Derived from the reference map by orthology, which does not show that the pathway is active here.
Only part of this genome's gene assignments is listed here.
Class: Metabolism > Metabolism of other amino acids

## Glutathione biosynthesis, glutamate => glutathione (module M00118, complete in this genome)
1) L-Glutamate => gamma-L-Glutamyl-L-cysteine. ATP + L-Glutamate + L-Cysteine <=> ADP + Orthophosphate + gamma-L-Glutamyl-L-cysteine (R00894, EC 6.3.2.2). Catalysed by glutamate---cysteine ligase catalytic subunit: Gclc (128715177); glutamate---cysteine ligase regulatory subunit: Gclm (128707417).
2) gamma-L-Glutamyl-L-cysteine => Glutathione. ATP + gamma-L-Glutamyl-L-cysteine + Glycine <=> ADP + Orthophosphate + Glutathione (R00497, EC 6.3.2.3). Catalysed by glutathione synthase: 128707767.

## Further reactions
- gamma-L-Glutamyl-L-cysteine => L-Cysteine + 5-Oxoproline. gamma-L-Glutamyl-L-cysteine <=> 5-Oxoproline + L-Cysteine (R02743, EC 4.3.2.9). Catalysed by gamma-glutamylcyclotransferase: 128718218.
- 5-Oxoproline => L-Glutamate. ATP + 5-Oxoproline + 2 H2O <=> ADP + Orthophosphate + L-Glutamate (R00251, EC 3.5.2.9). Catalysed by 5-oxoprolinase (ATP-hydrolysing): 128707508.
- Glutathione => Glutathione disulfide. Hydrogen peroxide + 2 Glutathione <=> Glutathione disulfide + 2 H2O (R00274, EC 1.11.1.9). Catalysed by glutathione peroxidase: 128719289.
- Glutathione => Cys-Gly + L-Glutamate. Glutathione + H2O <=> Cys-Gly + L-Glutamate (R00494, EC 3.4.19.13). Catalysed by gamma-glutamyltranspeptidase / glutathione hydrolase / leukotriene-C4 hydrolase: 128712605.
- Cys-Gly => Glycine + L-Cysteine. Cys-Gly + H2O <=> L-Cysteine + Glycine (R00899, EC 3.4.11.1, 3.4.11.2). Catalysed by leucyl aminopeptidase: Dip-B (128717954); aminopeptidase N: 128709811, 128717994.
- Glutathione + L-Amino acid => (5-L-Glutamyl)-L-amino acid + Cys-Gly. Glutathione + L-Amino acid <=> Cys-Gly + (5-L-Glutamyl)-L-amino acid (R01262, EC 2.3.2.2). Catalysed by gamma-glutamyltranspeptidase / glutathione hydrolase / leukotriene-C4 hydrolase: 128712605.
- (5-L-Glutamyl)-L-amino acid <=> 5-Oxoproline + L-Amino acid (R03749, EC 4.3.2.9). Catalysed by gamma-glutamylcyclotransferase: 128718218.
- Glutathione => Glutathione disulfide. Lipid hydroperoxide + 2 Glutathione <=> Lipid + Glutathione disulfide + 2 H2O (R03167, EC 1.11.1.12). Catalysed by phospholipid-hydroperoxide glutathione peroxidase: 128707985.
- RX + Glutathione => R-S-Glutathione. RX + Glutathione <=> Halide + R-S-Glutathione (R03522, EC 2.5.1.18). Catalysed by prostaglandin-H2 D-isomerase / glutathione transferase: GstS1 (128718207).
- R-S-Glutathione => R-S-Cysteinylglycine + L-Glutamate. R-S-Glutathione + H2O <=> R-S-Cysteinylglycine + L-Glutamate (R03916, EC 2.3.2.2). Catalysed by gamma-glutamyltranspeptidase / glutathione hydrolase / leukotriene-C4 hydrolase: 128712605.
- R-S-Cysteinylglycine => S-Substituted L-cysteine + Glycine. R-S-Cysteinylglycine + H2O <=> S-Substituted L-cysteine + Glycine (R04951, EC 3.4.11.1, 3.4.11.2). Catalysed by leucyl aminopeptidase: Dip-B; aminopeptidase N: 128709811, 128717994.
- Glutathione => Glutathione disulfide. 2 Glutathione + ROOH <=> Glutathione disulfide + H2O + ROH (R12578, EC 1.11.1.27). Catalysed by peroxiredoxin 6: Prx6a (128716262).
- Spermidine => Spermine. S-Adenosylmethioninamine + Spermidine <=> 5'-Methylthioadenosine + Spermine (R02869, EC 2.5.1.22). Catalysed by spermine synthase: Sms (128712029).
- Tryparedoxin => Tryparedoxin disulfide. 2'-Deoxyribonucleoside diphosphate + Tryparedoxin disulfide + H2O <=> Ribonucleoside diphosphate + Tryparedoxin (R08363, EC 1.17.4.1). Catalysed by ribonucleoside-diphosphate reductase subunit M1: RnrL (128716329); ribonucleoside-diphosphate reductase subunit M2: RnrS (128711823).
- Trypanothione => Trypanothione disulfide. 2'-Deoxyribonucleoside diphosphate + Trypanothione disulfide + H2O <=> Ribonucleoside diphosphate + Trypanothione (R08364, EC 1.17.4.1). Catalysed by ribonucleoside-diphosphate reductase subunit M1: RnrL; ribonucleoside-diphosphate reductase subunit M2: RnrS.
- NADP+ => NADPH. Isocitrate + NADP+ <=> 2-Oxoglutarate + CO2 + NADPH + H+ (R00267, EC 1.1.1.42). Catalysed by isocitrate dehydrogenase: 128707619.
- NADP+ => NADPH. 6-Phospho-D-gluconate + NADP+ <=> D-Ribulose 5-phosphate + CO2 + NADPH + H+ (R01528, EC 1.1.1.44). Catalysed by 6-phosphogluconate dehydrogenase: Pgd (128710365).
- NADP+ => NADPH. beta-D-Glucose 6-phosphate + NADP+ <=> D-Glucono-1,5-lactone 6-phosphate + NADPH + H+ (R02736, EC 1.1.1.363, 1.1.1.49). Catalysed by glucose-6-phosphate 1-dehydrogenase: Zw (128709393).
- Putrescine => Spermidine. S-Adenosylmethioninamine + Putrescine <=> 5'-Methylthioadenosine + Spermidine (R01920, EC 2.5.1.16). Catalysed by spermidine synthase: SpdS (128719583).
- Cadaverine => Aminopropylcadaverine. S-Adenosylmethioninamine + Cadaverine <=> 5'-Methylthioadenosine + Aminopropylcadaverine (R08359, EC 2.5.1.16). Catalysed by spermidine synthase: SpdS.

## Modules complete in this genome
- Glutathione biosynthesis, glutamate => glutathione (M00118)
